Organism: Coffea canephora
Source: MapMan bin assignment (PLAZA 5.0)

Genes assigned to this bin (3):
- Cc00_g13450
- Cc10_g09130
- Cc00_g13460

MapMan bin: Lipid metabolism > lipid droplet-associated activities > dehydrogenase (STEROLEOSIN/SLO/HSD)
Identifier: 5.9.4
Parent bin: Lipid metabolism > lipid droplet-associated activities
